GMP biosynthesis in Streptomyces xiamenensis

Class: Purine metabolism. Proteins placed by automatic annotation (unreviewed entries).

Sub-pathway: GMP from XMP (L-Gln route)
Step 1 of 1: GMP synthase (glutamine-hydrolyzing) (EC 6.3.5.2). Genes: guaA (SXIM_33400, A0A0F7FW37)
  XMP + L-glutamine + ATP + H2O = GMP + L-glutamate + AMP + diphosphate + 2 H(+) [RHEA:11680]
